EMBL GEMs Deinococcus pimensis DSM 21231: 4 hydroxyphenylacetate catabolism
Organism: Deinococcus pimensis DSM 21231
7 reactions and 6 genes.
The model file names no subsystems; reactions are grouped by the subsystem or pathway that their identifiers have in BiGG, VMH, KEGG or MetaCyc, so a group may be only a fragment of its pathway.

1. 4 hydroxyphenylacetate 3 monooxygenase FADH2 (4HOXPACMOF), EC 1.14.14.9
   FADH2 + O2 + 4-Hydroxyphenylacetate → FAD + H2O + 3-4-Dihydroxyphenylacetate  (cytosol)
   Genes: WP_027482624.1

2. 3 4 dihydroxyphenylacetate 2 3 dioxygenase (DHPDO), EC 1.13.11.15
   O2 + 3-4-Dihydroxyphenylacetate → H+ + 2-Hydroxy-5-carboxymethylmuconate-Semialdehyde  (cytosol)

3. 4 carboxy 2 hydroxymuconate 6 semialdehyde dehydrogenase (CMCMSAD), EC 1.2.1.60
   H2O + NAD+ + 2-Hydroxy-5-carboxymethylmuconate-Semialdehyde → 2 H+ + NADH + 5-Carboxymethyl-2-hydroxymuconate  (cytosol)
   Genes: WP_027482625.1

4. 4 hydroxyphenylacetate 3 monooxygenase nadh (HPA3MO), EC 1.14.14.9
   H+ + NADH + O2 + 4-Hydroxyphenylacetate → H2O + NAD+ + 3-4-Dihydroxyphenylacetate  (cytosol)
   Genes: WP_027482624.1 or (WP_027480990.1 and WP_027482624.1)

5. 5 carboxy 2 oxohept 3 enedioate decarboxylation (OPTCCL)
   H+ + 5-Carboxy-2-oxohept-3-enedioate → CO2 + 2-Hydroxyhepta-2-4-dienedioate  (cytosol)
   Genes: WP_027482626.1

6. 2hh24dd hydratase (2HH24DDH)
   H2O + 2-Hydroxyhepta-2-4-dienedioate → 4-Hydroxy-2-ketopimelate  (cytosol)
   Genes: WP_027482508.1

7. 4h2kpi Lyase (4H2KPILY), EC 4.1.2.52
   4-Hydroxy-2-ketopimelate → Pyruvate + Succinic semialdehyde  (cytosol)
   Genes: WP_027482507.1